Base excision repair - Roseovarius faecimaris
KEGG pathway rom03410
Organism: Roseovarius faecimaris (Prokaryotes > Bacteria > Alphaproteobacteria > Roseovarius)
Projected from a reference pathway through KEGG orthologs, so not all of it need apply to this organism.
Class: Genetic Information Processing > Replication and repair

[Genes]
* nth (EI983_00800): endonuclease III [K10773; EC 3.2.2.-, 4.2.99.18]
* mutY (EI983_16915): A/G-specific adenine glycosylase [K03575; EC 3.2.2.31]
* EI983_19065: bifunctional DNA-formamidopyrimidine glycosylase/DNA-(apurinic or apyrimidinic site) lyase [K10563; EC 3.2.2.23, 4.2.99.18]
* EI983_10755: DNA-3-methyladenine glycosylase 2 family protein [K01247; EC 3.2.2.21]
* EI983_17420: DNA-3-methyladenine glycosylase I [K01246; EC 3.2.2.20]
* EI983_02325: uracil-DNA glycosylase [K21929; EC 3.2.2.27]
* EI983_03335: DUF4130 domain-containing protein [K21929; EC 3.2.2.27]
* EI983_02085: exodeoxyribonuclease III [K01142; EC 3.1.11.2]
* xth (EI983_10250): exodeoxyribonuclease III [K01142; EC 3.1.11.2]
* polA (EI983_17330): DNA polymerase I [K02335; EC 2.7.7.7]
* recJ (EI983_12560): single-stranded-DNA-specific exonuclease RecJ [K07462; EC 3.1.-.-]
* ligA (EI983_07705): NAD-dependent DNA ligase LigA [K01972; EC 6.5.1.2]
